# Bacterial chemotaxis - Pseudodesulfovibrio indicus
KEGG pathway dej02030
Organism: Pseudodesulfovibrio indicus (Prokaryotes > Bacteria > Thermodesulfobacteriota > Pseudodesulfovibrio)
Genes are placed on KEGG's reference pathway by orthology. The organism may not use every step.
Only part of this genome's gene assignments is listed here.
Class: Cellular Processes > Cell motility

Interactions and regulation (reference wiring, genes placed by orthology)
* Key: -> activation, -| inhibition, => induced expression, =| repressed expression, --- binding, -+- dissociation, ..> indirect effect, -/- lost interaction, ... state change.
* AWY79_13365 [cheA] -> AWY79_11000 [cheY]; AWY79_13055 [cheB]/AWY79_13385 [cheB] (phosphorylation)
* AWY79_13055 [cheB]/AWY79_13385 [cheB] -> AWY79_05215 [mcp] group (AWY79_05215 [mcp], AWY79_05370 [mcp], AWY79_09135 [mcp], AWY79_09415 [mcp], AWY79_12355 [mcp], AWY79_16340 [mcp]) (demethylation, inhibition)
* AWY79_05215 [mcp] group -> AWY79_13365 [cheA]
* AWY79_11000 [cheY] ..> AWY79_00485 [fliN]
* AWY79_01050 [cheD] -> AWY79_05215 [mcp] group
* AWY79_13375 [cheR] -> AWY79_05215 [mcp] group (methylation, inhibition)
* AWY79_00485 [fliN] -| AWY79_11000 [cheY] (dephosphorylation)

Genes
* AWY79_13375: chemotaxis protein [K00575; EC 2.1.1.80]
* AWY79_00485: flagellar motor switch protein FliN [K02417]
* AWY79_05215: chemotaxis protein [K03406]
* AWY79_05370: chemotaxis protein [K03406]
* AWY79_09135: chemotaxis protein [K03406]
* AWY79_09415: hypothetical protein [K03406]
* AWY79_12355: hypothetical protein [K03406]
* AWY79_16340: chemotaxis protein [K03406]
* AWY79_13365: chemotaxis protein CheA [K03407; EC 2.7.13.3]
* AWY79_01050: chemotaxis protein CheD [K03411; EC 3.5.1.44]
* AWY79_13055: chemotaxis response regulator protein-glutamate methylesterase [K03412; EC 3.1.1.61, 3.5.1.44]
* AWY79_13385: chemotaxis response regulator protein-glutamate methylesterase [K03412; EC 3.1.1.61, 3.5.1.44]
* AWY79_11000: two-component system response regulator [K03413]
